RNA biosynthesis > transcriptional regulation > Homeobox  transcription factor superfamily > transcription factor (KNOX)
Chara braunii, MapMan bin assignment (PLAZA 5.0)

Identifier: 15.5.3.4
Parent bin: RNA biosynthesis > transcriptional regulation > Homeobox  transcription factor superfamily

Genes assigned to this bin (1):
- CBR_g36337
